A KEGG organism pathway
Organism: Kocuria varians (Prokaryotes > Bacteria > Actinomycetota > Kocuria)
Genes are placed on KEGG's reference pathway by orthology. The organism may not use every step.

## Reaction sequence 1
Step 1: IMP => Xanthosine 5'-phosphate. IMP + NAD+ + H2O <=> Xanthosine 5'-phosphate + NADH + H+ (R01130, EC 1.1.1.205). Catalysed by IMP dehydrogenase: CIB50_0000007, guaB (CIB50_0000008).
Step 2: Xanthosine 5'-phosphate => GMP. ATP + Xanthosine 5'-phosphate + Ammonia <=> AMP + Diphosphate + GMP (R01230, EC 6.3.5.2). Catalysed by GMP synthase (glutamine-hydrolysing): CIB50_0001109, guaA (CIB50_0000004). Alternatively: ATP + Xanthosine 5'-phosphate + L-Glutamine + H2O <=> AMP + Diphosphate + GMP + L-Glutamate (R01231, EC 6.3.5.2). Catalysed by GMP synthase (glutamine-hydrolysing): CIB50_0001109, guaA.
Step 3: GMP <=> GDP. ATP + GMP <=> ADP + GDP (R00332, EC 2.7.4.8). Catalysed by guanylate kinase: gmk (CIB50_0001800).
Step 4: GDP <=> GTP. ATP + GDP <=> ADP + GTP (R00330, EC 2.7.4.6). Catalysed by nucleoside-diphosphate kinase: ndkA (CIB50_0002036).

## Reaction sequence 2
Step 1: IMP => N6-(1,2-Dicarboxyethyl)-AMP. GTP + IMP + L-Aspartate <=> GDP + Orthophosphate + N6-(1,2-Dicarboxyethyl)-AMP (R01135, EC 6.3.4.4). Catalysed by adenylosuccinate synthase: purA (CIB50_0000499).
Step 2: N6-(1,2-Dicarboxyethyl)-AMP => AMP. N6-(1,2-Dicarboxyethyl)-AMP <=> Fumarate + AMP (R01083, EC 4.3.2.2). Catalysed by adenylosuccinate lyase: purB (CIB50_0000359).
Step 3: AMP <=> ADP. ATP + AMP <=> 2 ADP (R00127, EC 2.7.4.3). Catalysed by adenylate kinase: adk (CIB50_0000049).
Step 4: ADP <=> ATP. ATP + NDP <=> ADP + Nucleoside triphosphate (R00331, EC 2.7.4.6). Catalysed by nucleoside-diphosphate kinase: ndkA.

## Reaction sequence 3
Step 1: ADP => dADP. dADP + Thioredoxin disulfide + H2O <=> Thioredoxin + ADP (R02017, EC 1.17.4.1). Catalysed by ribonucleoside-diphosphate reductase alpha chain: nrdE1 (CIB50_0001976); ribonucleoside-diphosphate reductase beta chain: nrdF2 (CIB50_0001725).
Step 2: dADP <=> dATP. ATP + dADP <=> ADP + dATP (R01137, EC 2.7.4.6). Catalysed by nucleoside-diphosphate kinase: ndkA.
Step 3: New starting compound: GDP => dGDP. dGDP + Thioredoxin disulfide + H2O <=> GDP + Thioredoxin (R02019, EC 1.17.4.1). Catalysed by ribonucleoside-diphosphate reductase alpha chain: nrdE1; ribonucleoside-diphosphate reductase beta chain: nrdF2.
Step 4: dGDP <=> dGTP. ATP + dGDP <=> ADP + dGTP (R01857, EC 2.7.4.6). Catalysed by nucleoside-diphosphate kinase: ndkA.
Step 5: New starting compound: CDP => dCDP. dCDP + Thioredoxin disulfide + H2O <=> Thioredoxin + CDP (R02024, EC 1.17.4.1). Catalysed by ribonucleoside-diphosphate reductase alpha chain: nrdE1; ribonucleoside-diphosphate reductase beta chain: nrdF2.
Step 6: dCDP => dCTP. ATP + dCDP <=> ADP + dCTP (R02326, EC 2.7.4.6). Catalysed by nucleoside-diphosphate kinase: ndkA.
Step 7: New starting compound: UDP => dUDP. dUDP + Thioredoxin disulfide + H2O <=> Thioredoxin + UDP (R02018, EC 1.17.4.1). Catalysed by ribonucleoside-diphosphate reductase alpha chain: nrdE1; ribonucleoside-diphosphate reductase beta chain: nrdF2.
Step 8: dUDP => dUTP. ATP + dUDP <=> ADP + dUTP (R02331, EC 2.7.4.6). Catalysed by nucleoside-diphosphate kinase: ndkA.

## Reaction sequence 4 (genes listed for only part of it)
Step 1: 5-Phospho-alpha-D-ribose 1-diphosphate + L-Glutamine => 5-Phosphoribosylamine. 5-Phosphoribosylamine + Diphosphate + L-Glutamate <=> L-Glutamine + 5-Phospho-alpha-D-ribose 1-diphosphate + H2O (R01072, EC 2.4.2.14). Catalysed by amidophosphoribosyltransferase: purF (CIB50_0000271).
Step 2: 5-Phosphoribosylamine => 5'-Phosphoribosylglycinamide. ATP + 5-Phosphoribosylamine + Glycine <=> ADP + Orthophosphate + 5'-Phosphoribosylglycinamide (R04144, EC 6.3.4.13). Catalysed by phosphoribosylamine---glycine ligase: purD (CIB50_0000267).
Step 3: 5'-Phosphoribosylglycinamide => 5'-Phosphoribosyl-N-formylglycinamide. 10-Formyltetrahydrofolate + 5'-Phosphoribosylglycinamide <=> Tetrahydrofolate + 5'-Phosphoribosyl-N-formylglycinamide (R04325, EC 2.1.2.2). Catalysed by phosphoribosylglycinamide formyltransferase 1: purN (CIB50_0001292).
Step 4: 5'-Phosphoribosyl-N-formylglycinamide => 2-(Formamido)-N1-(5'-phosphoribosyl)acetamidine. ATP + 5'-Phosphoribosyl-N-formylglycinamide + L-Glutamine + H2O <=> ADP + Orthophosphate + 2-(Formamido)-N1-(5'-phosphoribosyl)acetamidine + L-Glutamate (R04463, EC 6.3.5.3). Catalysed by phosphoribosylformylglycinamidine synthase subunit PurS: purS (CIB50_0000427); phosphoribosylformylglycinamidine synthase subunit PurQ / glutaminase: purQ (CIB50_0000428); phosphoribosylformylglycinamidine synthase subunit PurL: purL (CIB50_0000429).
Step 5: 2-(Formamido)-N1-(5'-phosphoribosyl)acetamidine => Aminoimidazole ribotide. ATP + 2-(Formamido)-N1-(5'-phosphoribosyl)acetamidine <=> ADP + Orthophosphate + Aminoimidazole ribotide (R04208, EC 6.3.3.1). Catalysed by phosphoribosylformylglycinamidine cyclo-ligase: purM (CIB50_0000272).
Step 6: Aminoimidazole ribotide => 5-Carboxyamino-1-(5-phospho-D-ribosyl)imidazole. ATP + Aminoimidazole ribotide + HCO3- <=> ADP + Orthophosphate + 5-Carboxyamino-1-(5-phospho-D-ribosyl)imidazole (R07404, EC 6.3.4.18). Catalysed by 5-(carboxyamino)imidazole ribonucleotide synthase: purK (CIB50_0001353).
Step 7: 5-Carboxyamino-1-(5-phospho-D-ribosyl)imidazole <=> 1-(5-Phospho-D-ribosyl)-5-amino-4-imidazolecarboxylate. Reaction R07405. No gene is listed for this step.
Step 8: 1-(5-Phospho-D-ribosyl)-5-amino-4-imidazolecarboxylate <=> 1-(5'-Phosphoribosyl)-5-amino-4-(N-succinocarboxamide)-imidazole. ATP + 1-(5-Phospho-D-ribosyl)-5-amino-4-imidazolecarboxylate + L-Aspartate <=> ADP + Orthophosphate + 1-(5'-Phosphoribosyl)-5-amino-4-(N-succinocarboxamide)-imidazole (R04591, EC 6.3.2.6). Catalysed by phosphoribosylaminoimidazole-succinocarboxamide synthase: purC (CIB50_0000266).
Step 9: 1-(5'-Phosphoribosyl)-5-amino-4-(N-succinocarboxamide)-imidazole <=> 1-(5'-Phosphoribosyl)-5-amino-4-imidazolecarboxamide. 1-(5'-Phosphoribosyl)-5-amino-4-(N-succinocarboxamide)-imidazole <=> Fumarate + 1-(5'-Phosphoribosyl)-5-amino-4-imidazolecarboxamide (R04559, EC 4.3.2.2). Catalysed by adenylosuccinate lyase: purB.
Step 10: 1-(5'-Phosphoribosyl)-5-amino-4-imidazolecarboxamide => 1-(5'-Phosphoribosyl)-5-formamido-4-imidazolecarboxamide. 10-Formyltetrahydrofolate + 1-(5'-Phosphoribosyl)-5-amino-4-imidazolecarboxamide <=> Tetrahydrofolate + 1-(5'-Phosphoribosyl)-5-formamido-4-imidazolecarboxamide (R04560, EC 2.1.2.3). Catalysed by phosphoribosylaminoimidazolecarboxamide formyltransferase / IMP cyclohydrolase: purH (CIB50_0001293).
Step 11: 1-(5'-Phosphoribosyl)-5-formamido-4-imidazolecarboxamide <=> IMP. IMP + H2O <=> 1-(5'-Phosphoribosyl)-5-formamido-4-imidazolecarboxamide (R01127, EC 3.5.4.10). Catalysed by phosphoribosylaminoimidazolecarboxamide formyltransferase / IMP cyclohydrolase: purH.

## Reaction sequence 5 (genes listed for only part of it)
Step 1: Xanthine => Urate. Reaction R02103 or R02107. No gene is listed for this step.
Step 2: Urate => 5-Hydroxyisourate. Urate + Oxygen + H2O <=> 5-Hydroxyisourate + Hydrogen peroxide (R02106, EC 1.7.3.3). Catalysed by urate oxidase: uox (CIB50_0001106).
Step 3: 5-Hydroxyisourate => 5-Hydroxy-2-oxo-4-ureido-2,5-dihydro-1H-imidazole-5-carboxylate. 5-Hydroxyisourate + H2O <=> 5-Hydroxy-2-oxo-4-ureido-2,5-dihydro-1H-imidazole-5-carboxylate (R06601, EC 3.5.2.17). Catalysed by 5-hydroxyisourate hydrolase: hiuH (CIB50_0001107).
Step 4: 5-Hydroxy-2-oxo-4-ureido-2,5-dihydro-1H-imidazole-5-carboxylate => (S)-Allantoin. 5-Hydroxy-2-oxo-4-ureido-2,5-dihydro-1H-imidazole-5-carboxylate <=> (S)-Allantoin + CO2 (R06604, EC 4.1.1.97). Catalysed by 2-oxo-4-hydroxy-4-carboxy-5-ureidoimidazoline decarboxylase: uao (CIB50_0001108).
Step 5: (S)-Allantoin <=> Allantoate. (S)-Allantoin + H2O <=> Allantoate (R02425, EC 3.5.2.5). Catalysed by allantoinase: allB (CIB50_0001091).
Step 6: Allantoate <=> Urea. Reaction R02422. No gene is listed for this step.

## Reaction sequence 6 (genes listed for only part of it)
Step 1: AMP => IMP. Reaction R00181. No gene is listed for this step.
Step 2: IMP => Inosine. IMP + H2O <=> Inosine + Orthophosphate (R01126, EC 3.1.3.5). Catalysed by 5'/3'-nucleotidase: surE (CIB50_0000824).
Step 3: From the substrate of step 1: AMP => Adenosine. AMP + H2O <=> Adenosine + Orthophosphate (R00183, EC 3.1.3.5). Catalysed by 5'/3'-nucleotidase: surE.
Step 4: Adenosine => Inosine. Adenosine + H2O <=> Inosine + Ammonia (R01560, EC 3.5.4.4). Catalysed by adenosine deaminase: add (CIB50_0001315); purine-nucleoside/S-methyl-5'-thioadenosine phosphorylase / adenosine deaminase: yfiH (CIB50_0001643).
Step 5: Inosine <=> Hypoxanthine. Inosine + Orthophosphate <=> Hypoxanthine + alpha-D-Ribose 1-phosphate (R01863, EC 2.4.2.1). Catalysed by purine-nucleoside phosphorylase: punA (CIB50_0001392); purine-nucleoside phosphorylase: deoD (CIB50_0000022); purine-nucleoside/S-methyl-5'-thioadenosine phosphorylase / adenosine deaminase: yfiH.
Step 6: Hypoxanthine => Xanthine. Reaction R01768 or R01769. No gene is listed for this step.
Step 7: Xanthine => Urate. Reaction R02103 or R02107. No gene is listed for this step.

## Reaction sequence 7 (genes listed for only part of it)
Step 1: GMP => Guanosine. GMP + H2O <=> Guanosine + Orthophosphate (R01227, EC 3.1.3.5). Catalysed by 5'/3'-nucleotidase: surE.
Step 2: Guanosine <=> Guanine. Guanosine + Orthophosphate <=> Guanine + alpha-D-Ribose 1-phosphate (R02147, EC 2.4.2.1). Catalysed by purine-nucleoside phosphorylase: punA; purine-nucleoside phosphorylase: deoD; purine-nucleoside/S-methyl-5'-thioadenosine phosphorylase / adenosine deaminase: yfiH.
Step 3: Guanine => Xanthine. Reaction R01676. No gene is listed for this step.
Step 4: Xanthine => Urate. Reaction R02103 or R02107. No gene is listed for this step.

## Further reactions
- D-Ribose 5-phosphate => 5-Phospho-alpha-D-ribose 1-diphosphate. ATP + D-Ribose 5-phosphate <=> AMP + 5-Phospho-alpha-D-ribose 1-diphosphate (R01049, EC 2.7.6.1). Catalysed by ribose-phosphate pyrophosphokinase: prs (CIB50_0001378).
- 1-(5'-Phosphoribosyl)-5-amino-4-imidazolecarboxamide <=> 5-Amino-4-imidazolecarboxyamide. 1-(5'-Phosphoribosyl)-5-amino-4-imidazolecarboxamide + Diphosphate <=> 5-Amino-4-imidazolecarboxyamide + 5-Phospho-alpha-D-ribose 1-diphosphate (R04378, EC 2.4.2.7). Catalysed by adenine phosphoribosyltransferase: apt (CIB50_0001552).
- Hypoxanthine => IMP. IMP + Diphosphate <=> Hypoxanthine + 5-Phospho-alpha-D-ribose 1-diphosphate (R01132, EC 2.4.2.8). Catalysed by hypoxanthine phosphoribosyltransferase: hpt (CIB50_0001157).
- Adenine <=> Deoxyadenosine. Deoxyadenosine + Orthophosphate <=> Adenine + 2-Deoxy-D-ribose 1-phosphate (R02557, EC 2.4.2.1). Catalysed by purine-nucleoside phosphorylase: punA; purine-nucleoside phosphorylase: deoD.
- dAMP <=> dADP. ATP + dAMP <=> ADP + dADP (R01547, EC 2.7.4.3). Catalysed by adenylate kinase: adk.
- dAMP <=> Deoxyadenosine. dAMP + H2O <=> Deoxyadenosine + Orthophosphate (R02088, EC 3.1.3.5). Catalysed by 5'/3'-nucleotidase: surE.
- Deoxyadenosine => Deoxyinosine. Deoxyadenosine + H2O <=> Deoxyinosine + Ammonia (R02556, EC 3.5.4.4). Catalysed by adenosine deaminase: add.
- Deoxyinosine <=> Hypoxanthine. Deoxyinosine + Orthophosphate <=> Hypoxanthine + 2-Deoxy-D-ribose 1-phosphate (R02748, EC 2.4.2.1). Catalysed by purine-nucleoside phosphorylase: punA; purine-nucleoside phosphorylase: deoD.
- AMP <=> Adenine. AMP + Diphosphate <=> Adenine + 5-Phospho-alpha-D-ribose 1-diphosphate (R00190, EC 2.4.2.7). Catalysed by adenine phosphoribosyltransferase: apt.
- Adenosine <=> Adenine. Adenosine + Orthophosphate <=> Adenine + alpha-D-Ribose 1-phosphate (R01561, EC 2.4.2.1). Catalysed by purine-nucleoside phosphorylase: punA; purine-nucleoside phosphorylase: deoD; purine-nucleoside/S-methyl-5'-thioadenosine phosphorylase / adenosine deaminase: yfiH.
- Xanthine => Xanthosine 5'-phosphate. Xanthosine 5'-phosphate + Diphosphate <=> Xanthine + 5-Phospho-alpha-D-ribose 1-diphosphate (R02142, EC 2.4.2.8). Catalysed by hypoxanthine phosphoribosyltransferase: hpt.
- Xanthosine 5'-phosphate => Xanthosine. Xanthosine 5'-phosphate + H2O <=> Xanthosine + Orthophosphate (R02719, EC 3.1.3.5). Catalysed by 5'/3'-nucleotidase: surE.
- Xanthosine <=> Xanthine. Xanthosine + Orthophosphate <=> Xanthine + alpha-D-Ribose 1-phosphate (R02297, EC 2.4.2.1). Catalysed by purine-nucleoside phosphorylase: punA; purine-nucleoside phosphorylase: deoD.
- (S)-Allantoin <=> (R)(-)-Allantoin (R03925, EC 5.1.99.3). Catalysed by allantoin racemase: CIB50_0001095.
- (S)-Ureidoglycine => (S)-Ureidoglycolate. (S)-Ureidoglycine + H2O <=> (S)-Ureidoglycolate + Ammonia (R05554, EC 3.5.3.26). Catalysed by (S)-ureidoglycine aminohydrolase: allE (CIB50_0001100).
- Urea => HCO3- + Ammonia. Urea + 2 H2O <=> HCO3- + 2 Ammonia (R13420, EC 3.5.1.5). Catalysed by urease subunit alpha: ureC (CIB50_0000876); urease subunit beta: ureB (CIB50_0000875); urease subunit gamma: ureA (CIB50_0000874).
- ADP => P1,P4-Bis(5'-adenosyl)tetraphosphate. ADP + ATP <=> Orthophosphate + P1,P4-Bis(5'-adenosyl)tetraphosphate (R00126, EC 2.7.7.53). Catalysed by ATP adenylyltransferase: CIB50_0001758.
- ATP => 3',5'-Cyclic AMP. ATP <=> 3',5'-Cyclic AMP + Diphosphate (R00089, EC 4.6.1.1). Catalysed by adenylate cyclase: CIB50_0001413.
- GMP => IMP. IMP + Ammonia + NADP+ <=> GMP + NADPH + H+ (R01134, EC 1.7.1.7). Catalysed by GMP reductase: guaB1 (CIB50_0002229).
- Guanine => GMP. GMP + Diphosphate <=> Guanine + 5-Phospho-alpha-D-ribose 1-diphosphate (R01229, EC 2.4.2.8). Catalysed by hypoxanthine phosphoribosyltransferase: hpt.
- dGTP => dGMP. dGTP + H2O <=> dGMP + Diphosphate (R01855, EC 3.6.1.-). Catalysed by XTP/dITP diphosphohydrolase: CIB50_0002175.
- dGMP <=> Deoxyguanosine. dGMP + H2O <=> Deoxyguanosine + Orthophosphate (R01968, EC 3.1.3.5). Catalysed by 5'/3'-nucleotidase: surE.
- dGMP <=> dGDP. ATP + dGMP <=> ADP + dGDP (R02090, EC 2.7.4.8). Catalysed by guanylate kinase: gmk.
- N6-Succino-2-amino-2'-deoxyadenylate => dZMP. N6-Succino-2-amino-2'-deoxyadenylate <=> dZMP + Fumarate (R12851, EC 4.3.2.2). Catalysed by adenylosuccinate lyase: purB.
- dZMP => dZDP. dZMP + ATP <=> dZDP + ADP (R12852, EC 2.7.4.8). Catalysed by guanylate kinase: gmk.
- dZDP => dZTP. dZDP + ATP <=> dZTP + ADP (R12853, EC 2.7.4.6). Catalysed by nucleoside-diphosphate kinase: ndkA.
- Deoxyguanosine <=> Guanine. Deoxyguanosine + Orthophosphate <=> Guanine + 2-Deoxy-D-ribose 1-phosphate (R01969, EC 2.4.2.1). Catalysed by purine-nucleoside phosphorylase: punA; purine-nucleoside phosphorylase: deoD.
- dGTP => Deoxyguanosine. dGTP + H2O <=> Deoxyguanosine + Triphosphate (R01856, EC 3.1.5.1). Catalysed by dGTPase: dgt (CIB50_0001450).
- GTP => Guanosine 3'-diphosphate 5'-triphosphate. ATP + GTP <=> AMP + Guanosine 3'-diphosphate 5'-triphosphate (R00429, EC 2.7.6.5). Catalysed by GTP diphosphokinase / guanosine-3',5'-bis(diphosphate) 3'-diphosphatase: relA_2 (CIB50_0001769).
- Guanosine 3'-diphosphate 5'-triphosphate <=> Guanosine 3',5'-bis(diphosphate). Guanosine 3'-diphosphate 5'-triphosphate + H2O <=> Guanosine 3',5'-bis(diphosphate) + Orthophosphate (R03409, EC 3.6.1.11, 3.6.1.40). Catalysed by exopolyphosphatase / guanosine-5'-triphosphate,3'-diphosphate pyrophosphatase: gppA_2 (CIB50_0001320), gppA_1 (CIB50_0000215).
- Guanosine 3',5'-bis(diphosphate) <=> GDP. Guanosine 3',5'-bis(diphosphate) + H2O <=> GDP + Diphosphate (R00336, EC 3.1.7.2). Catalysed by GTP diphosphokinase / guanosine-3',5'-bis(diphosphate) 3'-diphosphatase: relA_2.
- GTP => 3',5'-Cyclic GMP. GTP <=> 3',5'-Cyclic GMP + Diphosphate (R00434, EC 4.6.1.1). Catalysed by adenylate cyclase: CIB50_0001413.
- IDP <=> ITP. ATP + IDP <=> ADP + ITP (R00722, EC 2.7.4.6). Catalysed by nucleoside-diphosphate kinase: ndkA.
- ITP => IMP. ITP + H2O <=> IMP + Diphosphate (R00720, EC 3.6.1.66). Catalysed by XTP/dITP diphosphohydrolase: CIB50_0002175.
- alpha-D-Ribose 1-phosphate <=> D-Ribose 5-phosphate (R01057, EC 5.4.2.2). Catalysed by phosphoglucomutase: pgm (CIB50_0001133).
- XTP => Xanthosine 5'-phosphate. XTP + H2O <=> Xanthosine 5'-phosphate + Diphosphate (R02720, EC 3.6.1.66). Catalysed by XTP/dITP diphosphohydrolase: CIB50_0002175.
- dIDP <=> dITP. ATP + dIDP <=> ADP + dITP (R03530, EC 2.7.4.6). Catalysed by nucleoside-diphosphate kinase: ndkA.
- dITP => 2'-Deoxyinosine 5'-phosphate. dITP + H2O <=> 2'-Deoxyinosine 5'-phosphate + Diphosphate (R03531, EC 3.6.1.66). Catalysed by XTP/dITP diphosphohydrolase: CIB50_0002175.
- 3'-AMP => Adenosine. 3'-AMP + H2O <=> Adenosine + Orthophosphate (R01562, EC 3.1.3.6). Catalysed by 5'/3'-nucleotidase: surE.
- Guanosine 3'-phosphate => Guanosine. Guanosine 3'-phosphate + H2O <=> Guanosine + Orthophosphate (R02148, EC 3.1.3.6). Catalysed by 5'/3'-nucleotidase: surE.
- Sulfate => Adenylyl sulfate. ATP + Sulfate <=> Diphosphate + Adenylyl sulfate (R00529, EC 2.7.7.4). Catalysed by sulfate adenylyltransferase subunit 1: cysNC (CIB50_0000154); sulfate adenylyltransferase subunit 2: cysD (CIB50_0000155).
- Adenylyl sulfate => P1,P4-Bis(5'-adenosyl)tetraphosphate. Adenylyl sulfate + ATP <=> Sulfate + P1,P4-Bis(5'-adenosyl)tetraphosphate (R01618, EC 2.7.7.53). Catalysed by ATP adenylyltransferase: CIB50_0001758.

This pathway is Purine metabolism - Kocuria varians.
KEGG pathway kvr00230
Class: Metabolism > Nucleotide metabolism

## Modules complete in this genome
- Adenine ribonucleotide biosynthesis, IMP => ADP,ATP (M00049)
- Guanine ribonucleotide biosynthesis, IMP => GDP,GTP (M00050)
- Deoxyribonucleotide biosynthesis, ADP/GDP/CDP/UDP => dATP/dGTP/dCTP/dUTP (M00053)
- PRPP biosynthesis, ribose-5P => PRPP (M00005)
